A KEGG organism pathway
Organism: Aquimarina besae (Prokaryotes > Bacteria > Bacteroidota > Aquimarina)
Projected from a reference pathway through KEGG orthologs, so not all of it need apply to this organism.
Only part of this genome's gene assignments is listed here.

[Reaction sequence 1 (genes listed for only part of it)]
1. L-Ornithine <=> L-Glutamate 5-semialdehyde. L-Ornithine + 2-Oxoglutarate <=> L-Glutamate 5-semialdehyde + L-Glutamate (R00667, EC 2.6.1.13). Catalysed by ornithine--oxo-acid transaminase: rocD (ACE94K_18525).
2. L-Glutamate 5-semialdehyde <=> (S)-1-Pyrroline-5-carboxylate. L-Glutamate 5-semialdehyde <=> (S)-1-Pyrroline-5-carboxylate + H2O (R03314). Non-enzymatic.
3. (S)-1-Pyrroline-5-carboxylate <=> L-Proline. L-Proline + NAD+ <=> (S)-1-Pyrroline-5-carboxylate + NADH + H+ (R01248, EC 1.5.1.2). Catalysed by pyrroline-5-carboxylate reductase: proC (ACE94K_00900), proC (ACE94K_11820). Alternatively: L-Proline + NADP+ <=> (S)-1-Pyrroline-5-carboxylate + NADPH + H+ (R01251, EC 1.5.1.2). Catalysed by pyrroline-5-carboxylate reductase: proC.
4. L-Proline => (S)-1-Pyrroline-5-carboxylate. Reaction R01253.

[Further reactions]
* L-Glutamate => L-Glutamyl 5-phosphate. ATP + L-Glutamate <=> ADP + L-Glutamyl 5-phosphate (R00239, EC 2.7.2.11). Catalysed by glutamate 5-kinase: proB (ACE94K_11835).
* L-1-Pyrroline-3-hydroxy-5-carboxylate => Hydroxyproline. Hydroxyproline + NAD+ <=> L-1-Pyrroline-3-hydroxy-5-carboxylate + NADH + H+ (R03291, EC 1.5.1.2). Catalysed by pyrroline-5-carboxylate reductase: proC.
* L-1-Pyrroline-3-hydroxy-5-carboxylate => Hydroxyproline. Hydroxyproline + NADP+ <=> L-1-Pyrroline-3-hydroxy-5-carboxylate + NADPH + H+ (R03293, EC 1.5.1.2). Catalysed by pyrroline-5-carboxylate reductase: proC.

This pathway is Arginine and proline metabolism - Aquimarina besae.
KEGG pathway abez00330
Class: Metabolism > Amino acid metabolism
